Lysine degradation - Lentilactobacillus parabuchneri
KEGG pathway lpar00310
Organism: Lentilactobacillus parabuchneri (Prokaryotes > Bacteria > Bacilli > Lentilactobacillus)
Genes are placed on KEGG's reference pathway by orthology. The organism may not use every step.
Class: Metabolism > Amino acid metabolism

Reactions
5-Oxopentanoate <=> Glutarate. 5-Oxopentanoate + NAD+ + H2O <=> Glutarate + NADH + H+ (R02401, EC 1.2.1.20). Catalysed by succinate-semialdehyde dehydrogenase / glutarate-semialdehyde dehydrogenase: FAM21731_00610.
(S)-3-Hydroxybutanoyl-CoA <=> Acetoacetyl-CoA. (S)-3-Hydroxybutanoyl-CoA + NAD+ <=> Acetoacetyl-CoA + NADH + H+ (R01975, EC 1.1.1.35). Catalysed by 3-hydroxyacyl-CoA dehydrogenase: FAM21731_00990, FAM21731_01947, FAM21731_01107.
Acetoacetyl-CoA => Acetyl-CoA. 2 Acetyl-CoA <=> CoA + Acetoacetyl-CoA (R00238, EC 2.3.1.9). Catalysed by acetyl-CoA C-acetyltransferase: FAM21731_01216.
Enzyme N6-(dihydrolipoyl)lysine => Enzyme N6-(lipoyl)lysine. Enzyme N6-(dihydrolipoyl)lysine + NAD+ <=> Enzyme N6-(lipoyl)lysine + NADH + H+ (R07618, EC 1.8.1.4). Catalysed by dihydrolipoyl dehydrogenase: FAM21731_00177.
